Cytoskeleton organisation > actin and tubulin folding > CCT chaperonin folding complex > subunit alpha (CCT1)
Oryza brachyantha, MapMan bin assignment (PLAZA 5.0)

Identifier: 20.3.1.1
Parent bin: Cytoskeleton organisation > actin and tubulin folding > CCT chaperonin folding complex

Genes assigned to this bin (1):
- LOC102713265 (T-complex protein 1 subunit alpha)
